Purine metabolism - Rickettsia endosymbiont of Cimex lectularius
KEGG pathway rex00230
Organism: Rickettsia endosymbiont of Cimex lectularius (Prokaryotes > Bacteria > Alphaproteobacteria > Rickettsia)
Projected from a reference pathway through KEGG orthologs, so not all of it need apply to this organism.
Class: Metabolism > Nucleotide metabolism

## Deoxyribonucleotide biosynthesis, ADP/GDP/CDP/UDP => dATP/dGTP/dCTP/dUTP (module M00053, complete in this genome)
Step 1: ADP => dADP. dADP + Thioredoxin disulfide + H2O <=> Thioredoxin + ADP (R02017, EC 1.17.4.1). Catalysed by ribonucleoside-diphosphate reductase alpha chain: LF884_00350; ribonucleoside-diphosphate reductase beta chain: LF884_00355.
Step 2: dADP <=> dATP. ATP + dADP <=> ADP + dATP (R01137, EC 2.7.4.6). Catalysed by nucleoside-diphosphate kinase: ndk (LF884_00115).
Step 3: New starting compound: GDP => dGDP. dGDP + Thioredoxin disulfide + H2O <=> GDP + Thioredoxin (R02019, EC 1.17.4.1). Catalysed by ribonucleoside-diphosphate reductase alpha chain: LF884_00350; ribonucleoside-diphosphate reductase beta chain: LF884_00355.
Step 4: dGDP <=> dGTP. ATP + dGDP <=> ADP + dGTP (R01857, EC 2.7.4.6). Catalysed by nucleoside-diphosphate kinase: ndk.
Step 5: New starting compound: CDP => dCDP. dCDP + Thioredoxin disulfide + H2O <=> Thioredoxin + CDP (R02024, EC 1.17.4.1). Catalysed by ribonucleoside-diphosphate reductase alpha chain: LF884_00350; ribonucleoside-diphosphate reductase beta chain: LF884_00355.
Step 6: dCDP => dCTP. ATP + dCDP <=> ADP + dCTP (R02326, EC 2.7.4.6). Catalysed by nucleoside-diphosphate kinase: ndk.
Step 7: New starting compound: UDP => dUDP. dUDP + Thioredoxin disulfide + H2O <=> Thioredoxin + UDP (R02018, EC 1.17.4.1). Catalysed by ribonucleoside-diphosphate reductase alpha chain: LF884_00350; ribonucleoside-diphosphate reductase beta chain: LF884_00355.
Step 8: dUDP => dUTP. ATP + dUDP <=> ADP + dUTP (R02331, EC 2.7.4.6). Catalysed by nucleoside-diphosphate kinase: ndk.

## Adenine ribonucleotide biosynthesis, IMP => ADP,ATP (module M00049, partly present)
Step 1: IMP => N6-(1,2-Dicarboxyethyl)-AMP. Reaction R01135. No gene is listed for this step.
Step 2: N6-(1,2-Dicarboxyethyl)-AMP => AMP. Reaction R01083. No gene is listed for this step.
Step 3: AMP <=> ADP. ATP + AMP <=> 2 ADP (R00127, EC 2.7.4.3). Catalysed by adenylate kinase: LF884_05700.
Step 4: ADP <=> ATP. ATP + NDP <=> ADP + Nucleoside triphosphate (R00331, EC 2.7.4.6). Catalysed by nucleoside-diphosphate kinase: ndk.

## Guanine ribonucleotide biosynthesis, IMP => GDP,GTP (module M00050, partly present)
Step 1: IMP => Xanthosine 5'-phosphate. Reaction R01130. No gene is listed for this step.
Step 2: Xanthosine 5'-phosphate => GMP. Reaction R01230 or R01231. No gene is listed for this step.
Step 3: GMP <=> GDP. ATP + GMP <=> ADP + GDP (R00332, EC 2.7.4.8). Catalysed by guanylate kinase: gmk (LF884_06000).
Step 4: GDP <=> GTP. ATP + GDP <=> ADP + GTP (R00330, EC 2.7.4.6). Catalysed by nucleoside-diphosphate kinase: ndk.

## Further reactions
- 1-(5-Phospho-D-ribosyl)-5-amino-4-imidazolecarboxylate <=> 1-(5'-Phosphoribosyl)-5-amino-4-(N-succinocarboxamide)-imidazole. ATP + 1-(5-Phospho-D-ribosyl)-5-amino-4-imidazolecarboxylate + L-Aspartate <=> ADP + Orthophosphate + 1-(5'-Phosphoribosyl)-5-amino-4-(N-succinocarboxamide)-imidazole (R04591, EC 6.3.2.6). Catalysed by phosphoribosylaminoimidazole-succinocarboxamide synthase: LF884_04525.
- Adenosine => Inosine. Adenosine + H2O <=> Inosine + Ammonia (R01560, EC 3.5.4.4). Catalysed by adenosine deaminase: LF884_01790; purine-nucleoside/S-methyl-5'-thioadenosine phosphorylase / adenosine deaminase: pgeF (LF884_07260).
- Inosine <=> Hypoxanthine. Inosine + Orthophosphate <=> Hypoxanthine + alpha-D-Ribose 1-phosphate (R01863, EC 2.4.2.1). Catalysed by purine-nucleoside/S-methyl-5'-thioadenosine phosphorylase / adenosine deaminase: pgeF.
- Guanosine <=> Guanine. Guanosine + Orthophosphate <=> Guanine + alpha-D-Ribose 1-phosphate (R02147, EC 2.4.2.1). Catalysed by purine-nucleoside/S-methyl-5'-thioadenosine phosphorylase / adenosine deaminase: pgeF.
- D-Ribose 5-phosphate => 5-Phospho-alpha-D-ribose 1-diphosphate. ATP + D-Ribose 5-phosphate <=> AMP + 5-Phospho-alpha-D-ribose 1-diphosphate (R01049, EC 2.7.6.1). Catalysed by ribose-phosphate pyrophosphokinase: LF884_02775.
- dAMP <=> dADP. ATP + dAMP <=> ADP + dADP (R01547, EC 2.7.4.3). Catalysed by adenylate kinase: LF884_05700.
- Deoxyadenosine => Deoxyinosine. Deoxyadenosine + H2O <=> Deoxyinosine + Ammonia (R02556, EC 3.5.4.4). Catalysed by adenosine deaminase: LF884_01790.
- Adenosine <=> Adenine. Adenosine + Orthophosphate <=> Adenine + alpha-D-Ribose 1-phosphate (R01561, EC 2.4.2.1). Catalysed by purine-nucleoside/S-methyl-5'-thioadenosine phosphorylase / adenosine deaminase: pgeF.
- dGMP <=> dGDP. ATP + dGMP <=> ADP + dGDP (R02090, EC 2.7.4.8). Catalysed by guanylate kinase: gmk.
- dZMP => dZDP. dZMP + ATP <=> dZDP + ADP (R12852, EC 2.7.4.8). Catalysed by guanylate kinase: gmk.
- dZDP => dZTP. dZDP + ATP <=> dZTP + ADP (R12853, EC 2.7.4.6). Catalysed by nucleoside-diphosphate kinase: ndk.
- dGTP => Deoxyguanosine. dGTP + H2O <=> Deoxyguanosine + Triphosphate (R01856, EC 3.1.5.1). Catalysed by dGTPase: LF884_06565.
- Guanosine 3'-diphosphate 5'-triphosphate <=> Guanosine 3',5'-bis(diphosphate). Guanosine 3'-diphosphate 5'-triphosphate + H2O <=> Guanosine 3',5'-bis(diphosphate) + Orthophosphate (R03409, EC 3.6.1.11, 3.6.1.40). Catalysed by exopolyphosphatase / guanosine-5'-triphosphate,3'-diphosphate pyrophosphatase: LF884_05305.
- IDP <=> ITP. ATP + IDP <=> ADP + ITP (R00722, EC 2.7.4.6). Catalysed by nucleoside-diphosphate kinase: ndk.
- dIDP <=> dITP. ATP + dIDP <=> ADP + dITP (R03530, EC 2.7.4.6). Catalysed by nucleoside-diphosphate kinase: ndk.

## Modules complete in this genome
- Deoxyribonucleotide biosynthesis, ADP/GDP/CDP/UDP => dATP/dGTP/dCTP/dUTP (M00053)
- PRPP biosynthesis, ribose-5P => PRPP (M00005)
